Histidine metabolism - Fulvivirga lutea
KEGG pathway fuv00340
Organism: Fulvivirga lutea (Prokaryotes > Bacteria > Bacteroidota > Fulvivirga)
The steps and any description are KEGG's general ones. This genome's genes are matched to them by orthology.
Class: Metabolism > Amino acid metabolism

Histidine biosynthesis, PRPP => histidine (module M00026, complete in this genome):
Step 1: 5-Phospho-alpha-D-ribose 1-diphosphate <=> 1-(5-Phospho-D-ribosyl)-ATP. 1-(5-Phospho-D-ribosyl)-ATP + Diphosphate <=> ATP + 5-Phospho-alpha-D-ribose 1-diphosphate (R01071, EC 2.4.2.17). Catalysed by ATP phosphoribosyltransferase: JR347_11255.
Step 2: 1-(5-Phospho-D-ribosyl)-ATP => Phosphoribosyl-AMP. 1-(5-Phospho-D-ribosyl)-ATP + H2O <=> Phosphoribosyl-AMP + Diphosphate (R04035, EC 3.6.1.31). Catalysed by phosphoribosyl-AMP cyclohydrolase / phosphoribosyl-ATP pyrophosphohydrolase: JR347_11220.
Step 3: Phosphoribosyl-AMP => 5-(5-Phospho-D-ribosylaminoformimino)-1-(5-phosphoribosyl)-imidazole-4-carboxamide. Phosphoribosyl-AMP + H2O <=> 5-(5-Phospho-D-ribosylaminoformimino)-1-(5-phosphoribosyl)-imidazole-4-carboxamide (R04037, EC 3.5.4.19). Catalysed by phosphoribosyl-AMP cyclohydrolase / phosphoribosyl-ATP pyrophosphohydrolase: JR347_11220.
Step 4: 5-(5-Phospho-D-ribosylaminoformimino)-1-(5-phosphoribosyl)-imidazole-4-carboxamide <=> N-(5'-Phospho-D-1'-ribulosylformimino)-5-amino-1-(5''-phospho-D-ribosyl)-4-imidazolecarboxamide (R04640, EC 5.3.1.16). Catalysed by phosphoribosylformimino-5-aminoimidazole carboxamide ribotide isomerase: JR347_02920, hisA (JR347_11230).
Step 5: N-(5'-Phospho-D-1'-ribulosylformimino)-5-amino-1-(5''-phospho-D-ribosyl)-4-imidazolecarboxamide => D-erythro-1-(Imidazol-4-yl)glycerol 3-phosphate. N-(5'-Phospho-D-1'-ribulosylformimino)-5-amino-1-(5''-phospho-D-ribosyl)-4-imidazolecarboxamide + L-Glutamine <=> D-erythro-1-(Imidazol-4-yl)glycerol 3-phosphate + 1-(5'-Phosphoribosyl)-5-amino-4-imidazolecarboxamide + L-Glutamate (R04558, EC 4.3.2.10). Catalysed by imidazole glycerol-phosphate synthase subunit HisF: hisF (JR347_11225); imidazole glycerol-phosphate synthase subunit HisH: hisH (JR347_11235).
Step 6: D-erythro-1-(Imidazol-4-yl)glycerol 3-phosphate => 3-(Imidazol-4-yl)-2-oxopropyl phosphate. D-erythro-1-(Imidazol-4-yl)glycerol 3-phosphate <=> 3-(Imidazol-4-yl)-2-oxopropyl phosphate + H2O (R03457, EC 4.2.1.19). Catalysed by imidazoleglycerol-phosphate dehydratase / histidinol-phosphatase: hisB (JR347_11240).
Step 7: 3-(Imidazol-4-yl)-2-oxopropyl phosphate <=> L-Histidinol phosphate. L-Histidinol phosphate + 2-Oxoglutarate <=> 3-(Imidazol-4-yl)-2-oxopropyl phosphate + L-Glutamate (R03243, EC 2.6.1.9). Catalysed by histidinol-phosphate aminotransferase: hisC (JR347_11245).
Step 8: L-Histidinol phosphate => L-Histidinol. L-Histidinol phosphate + H2O <=> L-Histidinol + Orthophosphate (R03013, EC 3.1.3.15). Catalysed by imidazoleglycerol-phosphate dehydratase / histidinol-phosphatase: hisB.
Step 9: L-Histidinol => L-Histidinal. L-Histidinol + NAD+ <=> L-Histidinal + NADH + H+ (R03012, EC 1.1.1.23). Catalysed by histidinol dehydrogenase: hisD (JR347_11250).
Step 10: L-Histidinal => L-Histidine. L-Histidinal + H2O + NAD+ <=> L-Histidine + NADH + H+ (R01163, EC 1.1.1.23). Catalysed by histidinol dehydrogenase: hisD.

Histidine degradation, histidine => N-formiminoglutamate => glutamate (module M00045, complete in this genome):
Step 1: L-Histidine => Urocanate. L-Histidine <=> Urocanate + Ammonia (R01168, EC 4.3.1.3). Catalysed by histidine ammonia-lyase: hutH (JR347_10350).
Step 2: Urocanate => 4-Imidazolone-5-propanoate. 4-Imidazolone-5-propanoate <=> Urocanate + H2O (R02914, EC 4.2.1.49). Catalysed by urocanate hydratase: JR347_12400.
Step 3: 4-Imidazolone-5-propanoate => N-Formimino-L-glutamate. 4-Imidazolone-5-propanoate + H2O <=> N-Formimino-L-glutamate (R02288, EC 3.5.2.7). Catalysed by imidazolonepropionase: JR347_10165.
Step 4: N-Formimino-L-glutamate => N-Formyl-L-glutamate. N-Formimino-L-glutamate + H2O <=> N-Formyl-L-glutamate + Ammonia (R02286, EC 3.5.3.13). Catalysed by formimidoylglutamate deiminase: hutF (JR347_02645).
Step 5: N-Formyl-L-glutamate => L-Glutamate. N-Formyl-L-glutamate + H2O <=> Formate + L-Glutamate (R00525, EC 3.5.1.68). Catalysed by N-formylglutamate deformylase: JR347_02650.
  Alternative to steps 4-5: N-Formimino-L-glutamate => L-Glutamate. N-Formimino-L-glutamate + H2O <=> L-Glutamate + Formamide (R02285, EC 3.5.3.8). Catalysed by formiminoglutamase: JR347_05540.

Further reactions:
  L-Histidine => Hercynine. L-Histidine + 3 S-Adenosyl-L-methionine + H+ <=> Hercynine + 3 S-Adenosyl-L-homocysteine (R01169, EC 2.1.1.44). Catalysed by L-histidine Nalpha-methyltransferase: egtD (JR347_17640).
  Imidazole-4-acetaldehyde => Imidazole-4-acetate. Imidazole-4-acetaldehyde + NAD+ + H2O <=> Imidazole-4-acetate + NADH + H+ (R04065, EC 1.2.1.3). Catalysed by aldehyde dehydrogenase (NAD+): JR347_03855.

Modules complete in this genome:
  Histidine biosynthesis, PRPP => histidine (M00026)
  Histidine degradation, histidine => N-formiminoglutamate => glutamate (M00045)
